Organism: Candidatus Competibacter denitrificans Run_A_D11. Proteins placed by automatic annotation (unreviewed entries).

Sub-pathway: pyridoxal 5'-phosphate from pyridoxine 5'-phosphate
Step 1 of 1: pyridoxal 5'-phosphate synthase (EC 1.4.3.5). Genes: pdxH (BN873_10022, W6M070)
  pyridoxine 5'-phosphate + O2 = pyridoxal 5'-phosphate + H2O2 [RHEA:15149]
  pyridoxamine 5'-phosphate + O2 + H2O = pyridoxal 5'-phosphate + H2O2 + NH4(+) [RHEA:15817]

Pathway: pyridoxal 5'-phosphate salvage (cofactor metabolism) in Candidatus Competibacter denitrificans Run_A_D11.
